EMBL GEMs Akkermansia glycaniphila: Amino Acid Metabolism
Organism: Akkermansia glycaniphila
10 reactions and 7 genes.
The model file names no subsystems; reactions are grouped by the subsystem or pathway that their identifiers have in BiGG, VMH, KEGG or MetaCyc, so a group may be only a fragment of its pathway.

- Acetyl-CoA + H2O + Pyruvate => Coenzyme A + H+ + Citramalate in the cytosol. Citramalate synthase, encoded by WP_067776922.1.
- Citramalate <=> H2O + Citraconate in the cytosol. Citramalate dehydratase, no gene assigned.
- H2O + Citraconate <=> D-erythro-3-Methylmalate in the cytosol. 3-methylmalate hydratase (EC 4.2.1.35), no gene assigned.
- Nicotinamide adenine dinucleotide + D-erythro-3-Methylmalate => H+ + Nicotinamide adenine dinucleotide - reduced + 2-methyl-3-oxosuccinate in the cytosol. 3-methylmalate dehydrogenase (EC 1.1.1), encoded by WP_067773530.1.
- H+ + 2-methyl-3-oxosuccinate => 2-Oxobutanoate + CO2 in the cytosol. 2-methyl-3-oxosuccinate decarboxylation (EC 4.1.1.3), spontaneous (no gene).
- L-Aspartate 4-semialdehyde + H+ + Nicotinamide adenine dinucleotide phosphate - reduced + Putrescine => H2O + Nicotinamide adenine dinucleotide phosphate + Carboxyspermidine in the cytosol. Carboxyspermidine dehydrogenase (EC 1.5.1.43), encoded by WP_067775725.1.
- H+ + Carboxyspermidine => CO2 + Spermidine in the cytosol. Carboxynorspermidine decarboxylase (EC 4.1.1.96), encoded by WP_067773212.1.
- LL-2,6-Diaminoheptanedioate + 2-Oxoglutarate => L-Glutamate + H+ + H2O + 2,3,4,5-Tetrahydrodipicolinate in the cytosol. LL-diaminopimelate aminotransferase (EC 2.6.1.83), encoded by WP_067777663.1.
- N2-Acetyl-L-ornithine + L-Glutamate <=> N-Acetyl-L-glutamate + Ornithine in the cytosol. Ornithine transacetylase (EC 2.3.1.35), encoded by WP_067777527.1.
- L-Glutamate 5-semialdehyde + H2O + Nicotinamide adenine dinucleotide => L-Glutamate + 2 H+ + Nicotinamide adenine dinucleotide - reduced in the cytosol. PUTA3 (EC 1.2.1.88), encoded by WP_071133487.1.

Genes: WP_067773530.1, WP_067776922.1, WP_067773212.1, WP_067775725.1, WP_067777663.1, WP_067777527.1, WP_071133487.1